Phosphatidylglycerol biosynthesis in Heyndrickxia camelliae

Class: Phospholipid metabolism. Proteins placed by automatic annotation (unreviewed entries).

Sub-pathway: phosphatidylglycerol from CDP-diacylglycerol
Step 1 of 2: CDP-diacylglycerol--glycerol-3-phosphate 1-phosphatidyltransferase (EC 2.7.8.5). Genes: pgsA (CWO92_18665, A0A2N3LG44)
  a CDP-1,2-diacyl-sn-glycerol + sn-glycerol 3-phosphate = a 1,2-diacyl-sn-glycero-3-phospho-(1'-sn-glycero-3'-phosphate) + CMP + H(+) [RHEA:12593]
